Organism: Roseovarius albus. Proteins placed by automatic annotation (unreviewed entries).

Sub-pathway: sulfite from sulfate
Step 1 of 3: sulfate adenylyltransferase (EC 2.7.7.4); adenylyl-sulfate kinase (EC 2.7.1.25). Genes: sat (ROA7450_00806, A0A1X6YI31)
  sulfate + ATP + H(+) = adenosine 5'-phosphosulfate + diphosphate [RHEA:18133]
  adenosine 5'-phosphosulfate + ATP = 3'-phosphoadenylyl sulfate + ADP + H(+) [RHEA:24152]

Pathway: hydrogen sulfide biosynthesis (sulfur metabolism) in Roseovarius albus.
